DUMP biosynthesis in Hymenobacter daecheongensis DSM 21074

Class: Pyrimidine metabolism. Proteins placed by automatic annotation (unreviewed entries).

Sub-pathway: dUMP from dCTP (dUTP route)
Step 2 of 2: dUTP diphosphatase (EC 3.6.1.23). Genes: dut (SAMN02745146_3744, A0A1M6LFP5)
  dUTP + H2O = dUMP + diphosphate + H(+) [RHEA:10248]
